Mycobactin biosynthesis in Brachybacterium phenoliresistens

Class: Siderophore biosynthesis. Proteins placed by automatic annotation (unreviewed entries).

Other members. Genes: BF93_00370 (Z9JXH7)
